MapMan bin: RNA processing > pre-mRNA splicing > U12-type-intron-specific minor spliceosome > U11 small nuclear ribonucleoprotein particle (snRNP) > protein factor (U11-48K)
Species: Triticum dicoccoides
Database: MapMan bin assignment (PLAZA 5.0)
Identifier: 16.2.4.1.2
Parent bin: RNA processing > pre-mRNA splicing > U12-type-intron-specific minor spliceosome > U11 small nuclear ribonucleoprotein particle (snRNP)

Genes assigned to this bin (2):
- LOC119354900 (U11/U12 small nuclear ribonucleoprotein 48 kDa protein-like)
- LOC119364033 (U11/U12 small nuclear ribonucleoprotein 48 kDa protein-like)
